MapMan bin: Photosynthesis > photophosphorylation > cytochrome b6/f complex > assembly > assembly factor (HCF153)
Species: Sequoiadendron giganteum
Database: MapMan bin assignment (PLAZA 5.0)
Identifier: 1.1.2.9.3
Parent bin: Photosynthesis > photophosphorylation > cytochrome b6/f complex > assembly

Genes assigned to this bin (1):
- SEGI_26868
